One subsystem of EMBL GEMs Desulfotalea psychrophila LSv54, a genome-scale metabolic model of Desulfotalea psychrophila LSv54: 5 reactions and 6 genes.
The model file names no subsystems; reactions are grouped by the subsystem or pathway that their identifiers have in BiGG, VMH, KEGG or MetaCyc, so a group may be only a fragment of its pathway.

reaction | equation | compartment | EC | gene rule | PMID
Glutamine synthetase | ATP + L-Glutamate + Ammonium -> ADP + L-Glutamine + H+ + Phosphate | cytosol | 6.3.1.2 | WP_011188173.1 | -
Glutamate synthase (NADPH) | 2-Oxoglutarate + L-Glutamine + H+ + NADPH -> 2 L-Glutamate + NADP+ | cytosol | 1.4.1.13 | WP_011187753.1 and WP_011189865.1 | -
Glutamate Decarboxylase | L-Glutamate + H+ -> 4-Aminobutanoate + CO2 | cytosol | 4.1.1.15 | WP_041277507.1 | -
Glutamate dehydrogenase  NAD | L-Glutamate + H2O + NAD+ -> 2-Oxoglutarate + H+ + NADH + Ammonium | cytosol | 1.4.1.4 | WP_011190081.1 or WP_041278407.1 | -
Glutamate dehydrogenase (NADP) | L-Glutamate + H2O + NADP+ <-> 2-Oxoglutarate + H+ + NADPH + Ammonium | cytosol | 1.4.1.4 | WP_011190081.1 | -

Genes: WP_011188173.1, WP_041277507.1, WP_011190081.1, WP_041278407.1, WP_011187753.1, WP_011189865.1

Subsystem: Glutamate metabolism